Alanine, aspartate and glutamate metabolism - Paenibacillus swuensis
KEGG pathway pswu00250
Organism: Paenibacillus swuensis (Prokaryotes > Bacteria > Bacilli > Paenibacillus)
Projected from a reference pathway through KEGG orthologs, so not all of it need apply to this organism.
Only part of this genome's gene assignments is listed here.
Class: Metabolism > Amino acid metabolism

Reactions
L-Glutamate <=> Ammonia + 2-Oxoglutarate. L-Glutamate + NAD+ + H2O <=> 2-Oxoglutarate + Ammonia + NADH + H+ (R00243, EC 1.4.1.2). Catalysed by glutamate dehydrogenase: SY83_02415.
L-Glutamate <=> Ammonia + 2-Oxoglutarate. L-Glutamate + NADP+ + H2O <=> 2-Oxoglutarate + Ammonia + NADPH + H+ (R00248, EC 1.4.1.13). Catalysed by glutamate synthase (NADPH) large chain: SY83_12770; glutamate synthase (NADPH) small chain: SY83_17550.
L-Glutamine + 2-Oxoglutarate => L-Glutamate. 2 L-Glutamate + NADP+ <=> L-Glutamine + 2-Oxoglutarate + NADPH + H+ (R00114, EC 1.4.1.13). Catalysed by glutamate synthase (NADPH) large chain: SY83_12770; glutamate synthase (NADPH) small chain: SY83_17550.
L-Glutamate => L-Glutamine. ATP + L-Glutamate + Ammonia <=> ADP + Orthophosphate + L-Glutamine (R00253, EC 6.3.1.2). Catalysed by glutamine synthetase: SY83_18010, SY83_22295.
L-Glutamine => Ammonia + L-Glutamate. L-Glutamine + H2O <=> L-Glutamate + Ammonia (R00256, EC 3.5.1.2, 6.3.5.5). Catalysed by glutaminase: SY83_16900; carbamoyl-phosphate synthase large subunit: SY83_15195; carbamoyl-phosphate synthase small subunit: SY83_15190; phosphoribosylformylglycinamidine synthase subunit PurQ / glutaminase: SY83_02500.
L-Glutamine => Carbamoyl phosphate. 2 ATP + L-Glutamine + HCO3- + H2O <=> 2 ADP + Orthophosphate + L-Glutamate + Carbamoyl phosphate (R00575, EC 6.3.5.5). Catalysed by carbamoyl-phosphate synthase large subunit: SY83_15195; carbamoyl-phosphate synthase small subunit: SY83_15190.
2-Oxoglutaramate => 2-Oxoglutarate. 2-Oxoglutaramate + H2O <=> 2-Oxoglutarate + Ammonia (R00269, EC 3.5.1.3). Catalysed by omega-amidase: SY83_18290.
L-Glutamine => D-Glucosamine 6-phosphate. L-Glutamine + D-Fructose 6-phosphate <=> L-Glutamate + D-Glucosamine 6-phosphate (R00768, EC 2.6.1.16). Catalysed by glutamine---fructose-6-phosphate transaminase (isomerizing): SY83_05685.
L-Glutamine => 5-Phosphoribosylamine. 5-Phosphoribosylamine + Diphosphate + L-Glutamate <=> L-Glutamine + 5-Phospho-alpha-D-ribose 1-diphosphate + H2O (R01072, EC 2.4.2.14). Catalysed by amidophosphoribosyltransferase: SY83_02490.
(S)-1-Pyrroline-5-carboxylate <=> L-Glutamate. (S)-1-Pyrroline-5-carboxylate + NAD+ + 2 H2O <=> L-Glutamate + NADH + H+ (R00707, EC 1.2.1.88). Catalysed by 1-pyrroline-5-carboxylate dehydrogenase: SY83_02410.
(S)-1-Pyrroline-5-carboxylate <=> L-Glutamate. (S)-1-Pyrroline-5-carboxylate + NADP+ + 2 H2O <=> L-Glutamate + NADPH + H+ (R00708, EC 1.2.1.88). Catalysed by 1-pyrroline-5-carboxylate dehydrogenase: SY83_02410.
Pyruvate => L-Alanine. L-Alanine + NAD+ + H2O <=> Pyruvate + Ammonia + NADH + H+ (R00396, EC 1.4.1.1). Catalysed by alanine dehydrogenase: SY83_11720.
2-Oxosuccinamate => Oxaloacetate. 2-Oxosuccinamate + H2O <=> Oxaloacetate + Ammonia (R00348, EC 3.5.1.3). Catalysed by omega-amidase: SY83_18290.
L-Aspartate => Oxaloacetate. L-Aspartate + H2O + Oxygen <=> Oxaloacetate + Ammonia + Hydrogen peroxide (R00357, EC 1.4.3.16). Catalysed by L-aspartate oxidase: SY83_06400.
L-Aspartate => Fumarate. L-Aspartate <=> Fumarate + Ammonia (R00490, EC 4.3.1.1). Catalysed by aspartate ammonia-lyase: aspA (SY83_04235).
L-Aspartate <=> L-Asparagine. ATP + L-Aspartate + L-Glutamine + H2O <=> AMP + Diphosphate + L-Asparagine + L-Glutamate (R00578, EC 6.3.5.4). Catalysed by asparagine synthase (glutamine-hydrolysing): SY83_13645, SY83_20240.
L-Aspartate => N6-(1,2-Dicarboxyethyl)-AMP. GTP + IMP + L-Aspartate <=> GDP + Orthophosphate + N6-(1,2-Dicarboxyethyl)-AMP (R01135, EC 6.3.4.4). Catalysed by adenylosuccinate synthase: SY83_06835.
N6-(1,2-Dicarboxyethyl)-AMP => Fumarate. N6-(1,2-Dicarboxyethyl)-AMP <=> Fumarate + AMP (R01083, EC 4.3.2.2). Catalysed by adenylosuccinate lyase: SY83_02515.
L-Aspartate => N-Carbamoyl-L-aspartate. Carbamoyl phosphate + L-Aspartate <=> Orthophosphate + N-Carbamoyl-L-aspartate (R01397, EC 2.1.3.2). Catalysed by aspartate carbamoyltransferase catalytic subunit: SY83_15180.
L-Aspartate => N-(L-Arginino)succinate. ATP + L-Citrulline + L-Aspartate <=> AMP + Diphosphate + N-(L-Arginino)succinate (R01954, EC 6.3.4.5). Catalysed by argininosuccinate synthase: SY83_11135.
N-(L-Arginino)succinate => Fumarate. N-(L-Arginino)succinate <=> Fumarate + L-Arginine (R01086, EC 4.3.2.1). Catalysed by argininosuccinate lyase: SY83_11140.
